# beta-Alanine metabolism - Sporosarcina oncorhynchi
KEGG pathway sow00410
Organism: Sporosarcina oncorhynchi (Prokaryotes > Bacteria > Bacilli > Sporosarcina)
Genes are placed on KEGG's reference pathway by orthology. The organism may not use every step.
Class: Metabolism > Metabolism of other amino acids

Pyrimidine degradation, uracil => beta-alanine, thymine => 3-aminoisobutanoate (module M00046, complete in this genome):
Step 1: Uracil <=> 5,6-Dihydrouracil. 5,6-Dihydrouracil + NAD+ <=> Uracil + NADH + H+ (R00977, EC 1.3.1.1). Catalysed by dihydropyrimidine dehydrogenase (NAD+) subunit PreT: QWT69_06190; dihydropyrimidine dehydrogenase (NAD+) subunit PreA: preA (QWT69_06195).
Step 2: 5,6-Dihydrouracil <=> 3-Ureidopropionate. 5,6-Dihydrouracil + H2O <=> 3-Ureidopropionate (R02269, EC 3.5.2.2). Catalysed by dihydropyrimidinase: hydA (QWT69_06185).
Step 3: 3-Ureidopropionate <=> beta-Alanine. 3-Ureidopropionate + H2O <=> beta-Alanine + CO2 + Ammonia (R00905, EC 3.5.1.6). Catalysed by beta-ureidopropionase / N-carbamoyl-L-amino-acid hydrolase: QWT69_06180.
Step 4: New starting compound: Thymine => (R)-5,6-Dihydrothymine. (R)-5,6-Dihydrothymine + NAD+ <=> Thymine + NADH + H+ (R11026, EC 1.3.1.1). Catalysed by dihydropyrimidine dehydrogenase (NAD+) subunit PreT: QWT69_06190; dihydropyrimidine dehydrogenase (NAD+) subunit PreA: preA.
Step 5: (R)-5,6-Dihydrothymine => (R)-3-Ureidoisobutyrate. (R)-5,6-Dihydrothymine + H2O <=> (R)-3-Ureidoisobutyrate (R03055, EC 3.5.2.2). Catalysed by dihydropyrimidinase: hydA.
Step 6: (R)-3-Ureidoisobutyrate => (R)-3-Amino-2-methylpropanoate. (R)-3-Ureidoisobutyrate + H2O <=> (R)-3-Amino-2-methylpropanoate + CO2 + Ammonia (R04666, EC 3.5.1.6). Catalysed by beta-ureidopropionase / N-carbamoyl-L-amino-acid hydrolase: QWT69_06180.

Further reactions:
* Propanoyl-CoA <=> Propenoyl-CoA. Electron-transferring flavoprotein + Propanoyl-CoA <=> Reduced electron-transferring flavoprotein + Propenoyl-CoA (R04432, EC 1.3.8.1). Catalysed by butyryl-CoA dehydrogenase: QWT69_02290.
* Propenoyl-CoA <=> 3-Hydroxypropionyl-CoA. 3-Hydroxypropionyl-CoA <=> Propenoyl-CoA + H2O (R03045, EC 4.2.1.17). Catalysed by enoyl-CoA hydratase: QWT69_13690.
* 3-Oxopropanoate => Acetyl-CoA. 3-Oxopropanoate + CoA + NAD+ <=> Acetyl-CoA + CO2 + NADH + H+ (R00705, EC 1.2.1.18, 1.2.1.27). Catalysed by malonate-semialdehyde dehydrogenase (acetylating) / methylmalonate-semialdehyde dehydrogenase: QWT69_01180, QWT69_06170.
* 3-Oxopropanoate => Acetyl-CoA. 3-Oxopropanoate + CoA + NADP+ <=> Acetyl-CoA + CO2 + NADPH + H+ (R00706, EC 1.2.1.18). Catalysed by malonate-semialdehyde dehydrogenase (acetylating) / methylmalonate-semialdehyde dehydrogenase: QWT69_01180, QWT69_06170.
* beta-Alanine => Pantothenate. ATP + (R)-Pantoate + beta-Alanine <=> AMP + Diphosphate + Pantothenate (R02473, EC 6.3.2.1). Catalysed by pantoate--beta-alanine ligase: panC (QWT69_08245).
* L-Aspartate => beta-Alanine. L-Aspartate <=> beta-Alanine + CO2 (R00489, EC 4.1.1.11). Catalysed by aspartate 1-decarboxylase: panD (QWT69_08240).
* 3-Aminopropanal => beta-Alanine. 3-Aminopropanal + NAD+ + H2O <=> beta-Alanine + NADH + H+ (R00904, EC 1.2.1.3). Catalysed by aldehyde dehydrogenase (NAD+): QWT69_03125, QWT69_13680.
* 4-Aminobutyraldehyde => 4-Aminobutanoate. 4-Aminobutyraldehyde + NAD+ + H2O <=> 4-Aminobutanoate + NADH + H+ (R02549, EC 1.2.1.3). Catalysed by aldehyde dehydrogenase (NAD+): QWT69_03125, QWT69_13680.

Modules complete in this genome:
* Pyrimidine degradation, uracil => beta-alanine, thymine => 3-aminoisobutanoate (M00046)
